Cysteine and methionine metabolism in unclassified Oscillibacter (metagenomic species pangenome msp_1238)
Subsystem of Gut microbiome atlas model msp_1238, a genome-scale metabolic model of unclassified Oscillibacter (metagenomic species pangenome msp_1238). It holds 26 reactions.
The model file names no subsystems; reactions are grouped by the subsystem or pathway that their identifiers have in BiGG, VMH, KEGG or MetaCyc, so a group may be only a fragment of its pathway.

- H2O + S-Adenosyl-homocysteine ⇌ Adenine + S-Ribosylhomocysteine in the cytosol. S-Adenosyl-L-homocysteine homocysteinylribohydrolase (EC 3.2.2.9), no gene assigned.
- H2O + 5-Methylthioadenosine ⇌ Adenine + 5-Methylthio-D-ribose in the cytosol. Methylthioadenosine methylthioribohydrolase (EC 3.2.2.16, 3.2.2.9), no gene assigned.
- Phosphate + H+ + 5-Methylthioadenosine ⇌ Adenine + methylthioribose-1-phosphate in the cytosol. 5'-Methylthioadenosine:orthophosphate (EC 2.4.2.28), no gene assigned.
- methylthioribose-1-phosphate ⇌ methylthioribulose-1-phosphate in the cytosol. 5-Methylthio-5-deoxy-D-ribose-1-phosphate ketol-isomerase (EC 5.3.1.23), no gene assigned.
- methylthioribulose-1-phosphate → H2O + 2,3-diketo5-methylthio-1-phosphopentane in the cytosol. S-Methyl-5-thio-D-ribulose-1-phosphate hydro-lyase (EC 4.2.1.109), no gene assigned.
- L-Serine ⇌ H2O + Dehydroalanine in the cytosol. L-Serine hydro-lyase (deaminating) (EC 4.3.1.17), no gene assigned.
- Acetyl-CoA + L-Homoserine → CoA + O-Acetyl-L-homoserine in the cytosol. Acetyl-CoA:L-homoserine O-acetyltransferase (EC 2.3.1.31), no gene assigned.
- H2S + O-Acetyl-L-homoserine → Acetate + H+ + Homocysteine in the cytosol. O-Acetyl-L-homoserine acetate-lyase (adding methanethiol) (EC 2.5.1.49, 4.2.99.8, 4.2.99.10), no gene assigned.
- L-Cysteine + O-Acetyl-L-homoserine ⇌ Acetate + Cystathionine in the cytosol. O-Acetyl-L-homoserine succinate-lyase (adding cysteine) (EC 2.5.1.49, 4.2.99.9), no gene assigned.
- 5-Methyltetrahydrofolate + Homocysteine → L-Methionine + Tetrahydrofolate in the cytosol. 5-Methyltetrahydrofolate:L-homocysteine S-methyltransferase (EC 2.1.1.13, 2.1.1.14), no gene assigned.
- H2O + ATP + L-Methionine ⇌ Phosphate + PPi + S-Adenosyl-L-methionine in the cytosol. ATP:L-methione S-adenosyltransferase (EC 2.5.1.6), no gene assigned.
- S-Adenosyl-L-methionine + H+ → CO2 + S-Adenosylmethioninamine in the cytosol. S-Adenosyl-L-methionine carboxy-lyase (EC 4.1.1.50), no gene assigned.
- Putrescine + S-Adenosylmethioninamine → H+ + 5-Methylthioadenosine + Spermidine in the cytosol. S-Adenosylmethioninamine:putrescine 3-aminopropyltransferase (EC 2.5.1.16), no gene assigned.
- Spermidine + S-Adenosylmethioninamine → H+ + 5-Methylthioadenosine + Spermine in the cytosol. S-Adenosylmethioninamine:putrescine 3-aminopropyltransferase (EC 2.5.1.16, 2.5.1.22), no gene assigned.
- H2O + L-Methionine ⇌ NH3 + 2-Oxobutyrate + MTTL in the cytosol. L-Methionine methanethiol-lyase (deaminating) (EC 4.4.1.11), no gene assigned.
- L-Glutamate + 4-methylthio 2-oxobutyrate ⇌ 2-Oxoglutarate + L-Methionine in the cytosol. 2-keto-4-methylthiobutyrate transamination (EC 2.6.1.5, 2.6.1.57), no gene assigned.
- 2-Oxoglutarate + L-Cysteine ⇌ L-Glutamate + Mercaptopyruvate in the cytosol. L-Cysteine:2-oxoglutarate aminotransferase (EC 2.6.1.3, 2.6.1.1), no gene assigned.
- 2-Oxoglutarate + L-Cysteate ⇌ L-Glutamate + 3-Sulfopyruvate in the cytosol. L-Cysteate:2-oxoglutarate aminotransferase (EC 2.6.1.1), no gene assigned.
- L-Glutamate + 3-Sulfinopyruvate → 2-Oxoglutarate + 3-Sulfinoalanine in the cytosol. 3-Sulfino-L-alanine:2-oxoglutarate aminotransferase (EC 2.6.1.1), no gene assigned.
- H2S2O3 + O-Acetyl-L-homoserine + trdrd → Acetate + Sulfite + Homocysteine + trdox in the cytosol. O-Acetyl-L-homoserine acetate-lyase (adding methanethiol) (EC 2.5.1.49), no gene assigned.
- Succinyl-CoA + L-Homoserine → CoA + O-Succinyl-L-homoserine in the cytosol. Succinyl-CoA:L-homoserine O-succinyltransferase (EC 2.3.1.46), no gene assigned.
- H2O + L-Cystine ⇌ NH3 + Pyruvate + Thiocysteine in the cytosol. L-Cystine Lysteine-lyase (deaminating) (EC 4.4.1.1, 4.4.1.8), no gene assigned.
- H2O + L-Cysteate → NH3 + Pyruvate + Sulfite in the cytosol. L-cysteate bisulfite-lyase (deaminating) (EC 4.4.1.25), no gene assigned.
- H2O + L-Cysteine → NH3 + Pyruvate + H2S in the cytosol. L-Cysteine L-homocysteine-lyase (deaminating) (EC 4.1.99.1, 4.4.1.1, 4.4.1.8), no gene assigned.
- H2S + O-Acetyl-L-serine → Acetate + H+ + L-Cysteine in the cytosol. O3-Acetyl-L-serine acetate-lyase (adding hydrogen sulfide) (EC 2.5.1.47, 2.5.1.65, 4.2.99.8), no gene assigned.
- O2 + L-Cysteine → H+ + 3-Sulfinoalanine in the cytosol. L-Cysteine:oxygen oxidoreductase (EC 1.13.11.20), no gene assigned.